# Sulfur relay system - Trichechus manatus latirostris (Florida manatee)
KEGG pathway tmu04122
Organism: Trichechus manatus latirostris (Florida manatee) (Eukaryotes > Animals > Mammals > other Eutheria)
Genes are placed on KEGG's reference pathway by orthology. The organism may not use every step.
Class: Genetic Information Processing > Folding, sorting and degradation

Ubiquitin and ubiquitin-like proteins (Ubls) are signalling messengers that control many cellular functions, such as cell proliferation, apoptosis, and DNA repair. It is suggested that Ub-protein modification evolved from prokaryotic sulfurtransfer systems. Molybdenum cofactor (Moco) and thiamin are sulfur-containing cofactors whose biosynthesis includes a key sulfur transfer step that uses unique sulfur carrier proteins, MoaD and ThiS. Ubiquitin, MoaD, and ThiS are all structurally related proteins whose C-termini are activated through adenylation by homologous E1-like enzymes. s2T biosynthesis may share similar chemistry with Moco and thiamin synthesis. In Saccharomyces cerevisiae, Urm1 and Uba4 function as part of a ubl protein conjugation system, though they have sequence homology to bacterial sulfur-transfer enzymes and the ability to function in sulfur transfer.

Interactions and regulation (reference wiring, genes placed by orthology)
* Key: -> activation, -| inhibition, => induced expression, =| repressed expression, --- binding, -+- dissociation, ..> indirect effect, -/- lost interaction, ... state change.
* NFS1 -> MPST/TST
* MPST/TST -> MOCS3
* CTU1 -> CTU2
* NFS1 -> MOCS3
* URM1 -> MOCS3
* MOCS2 --- MOCS3

Genes
* MPST (101343856): 3-mercaptopyruvate sulfurtransferase [K01011; EC 2.8.1.1, 2.8.1.2]
* TST (101354246): thiosulfate sulfurtransferase [K01011; EC 2.8.1.1, 2.8.1.2]
* MOCS2 (101348271): molybdopterin synthase catalytic subunit [K03635; EC 2.8.1.12]
* NFS1 (101349857): cysteine desulfurase [K04487; EC 2.8.1.7]
* MOCS3 (101357096): adenylyltransferase and sulfurtransferase [K11996; EC 2.7.7.80, 2.8.1.11]
* URM1 (101352620): ubiquitin related modifier 1 [K12161]
* CTU1 (101344142): cytoplasmic tRNA 2-thiolation protein 1 [K14168; EC 2.7.7.-]
* CTU2 (101356634): cytoplasmic tRNA 2-thiolation protein 2 [K14169]
